pentose phosphate pathway (oxidative branch) I in Enterocloster clostridioformis
Subsystem of YL32 (AGStecher/OMM12-Resource), a genome-scale metabolic model of Enterocloster clostridioformis. It holds 5 reactions and 2 genes.

reaction | equation | compartment | EC | gene rule | PMID
D-glucose-6-phosphate:NADP+ 1-oxidoreductase | NADP + D-glucose-6-phosphate <=> H+ + NADPH + 6-phospho-D-glucono-1-5-lactone | cytosol | 1.1.1.49 | QQR04063_1 | -
beta-D-Glucose-6-phosphate:NADP+ 1-oxoreductase | NADP + beta-D-Glucose 6-phosphate <=> H+ + NADPH + 6-phospho-D-glucono-1-5-lactone | cytosol | 1.1.1.49 | QQR04063_1 | -
D-glucose-6-phosphate:NADP+ 1-oxidoreductase | NADP + 6-O-phosphonato-alpha-D-glucopyranose <=> H+ + NADPH + 6-phospho-D-glucono-1-5-lactone | cytosol | 1.1.1.49 | QQR04063_1 | -
6-Phospho-D-gluconate:NADP+ 2-oxidoreductase (decarboxylating) | NADP + 6-Phospho-D-gluconate => CO2 + NADPH + D-Ribulose5-phosphate | cytosol | 1.1.1.44 | QQQ98542_1 | -
rxn11040 | NAD + 6-Phospho-D-gluconate => CO2 + NADH + D-Ribulose5-phosphate | cytosol | 1.1.1.44 | QQQ98542_1 | -